One subsystem of EMBL GEMs Symbiobacterium thermophilum IAM 14863 IAM14863, a genome-scale metabolic model of Symbiobacterium thermophilum IAM 14863 IAM14863: 65 reactions and 94 genes.
The model file names no subsystems; reactions are grouped by the subsystem or pathway that their identifiers have in BiGG, VMH, KEGG or MetaCyc, so a group may be only a fragment of its pathway.

- H+ [extracellular space] + 2 Hydroxymethyl phenol [extracellular space] ⇌ H+ [cytosol] + 2 Hydroxymethyl phenol [cytosol]. 2  hydroxymethyl phenol transport inout via proton symport, no gene assigned.
- H+ [extracellular space] + 2-Phosphoglycolate [extracellular space] ⇌ 2-Phosphoglycolate [cytosol] + H+ [cytosol]. 2 Phosphoglycolate transport inout via proton symport, no gene assigned.
- H+ [extracellular space] + 6-Phospho-D-gluconate [extracellular space] ⇌ 6-Phospho-D-gluconate [cytosol] + H+ [cytosol]. 6 Phospho D gluconate transport inout via proton symport, no gene assigned.
- 4-Aminobenzoate [extracellular space] ⇌ 4-Aminobenzoate [cytosol]. 4 aminobenzoate extracellular to cytosol, no gene assigned.
- Phosphoenolpyruvate [cytosol] + N-Acetyl-D-glucosamine [extracellular space] → N-Acetyl-D-glucosamine 6-phosphate [cytosol] + Pyruvate [cytosol]. N-Acetyl-D-glucosamine transport via PEP:Pyr PTS, encoded by WP_011194484.1 and WP_011197392.1 and WP_043716291.1.
- ATP [cytosol] + H2O [cytosol] + L-Alanine [extracellular space] → ADP [cytosol] + L-Alanine [cytosol] + H+ [cytosol] + Phosphate [cytosol]. L-alanine transport via ABC system, encoded by (WP_011194933.1 and WP_011194936.1 and WP_011194958.1 and WP_043714000.1) or (WP_011194956.1 and WP_011194957.1 and WP_011195743.1 and WP_011195744.1 and WP_043713330.1).
- L-Arabinose [extracellular space] + H+ [extracellular space] ⇌ L-Arabinose [cytosol] + H+ [cytosol]. L-arabinose transport via proton symport, no gene assigned.
- Beta-Alanine [extracellular space] + H+ [extracellular space] → Beta-Alanine [cytosol] + H+ [cytosol]. Beta Alanine transport in via proton symport, no gene assigned.
- ATP [cytosol] + Calcium [cytosol] + H2O [cytosol] → ADP [cytosol] + H+ [cytosol] + Phosphate [cytosol] + Calcium [extracellular space]. Calcium efflux  via ABC system (EC 3.6.3, 3.6.3.8), encoded by WP_011195466.1.
- ATP [cytosol] + Cadmium [cytosol] + H2O [cytosol] → ADP [cytosol] + H+ [cytosol] + Phosphate [cytosol] + Cadmium [extracellular space]. Cadmium transport out via ABC system (EC 3.6.3.46), encoded by WP_011195754.1 or WP_083766220.1.
- ATP [cytosol] + H2O [cytosol] + Choline [extracellular space] → ADP [cytosol] + Choline [cytosol] + H+ [cytosol] + Phosphate [cytosol]. Choline transport via ABC system, encoded by WP_011196749.1 and WP_011196751.1 and WP_011196752.1 and WP_043715977.1.
- H+ [cytosol] + 2 Chloride [extracellular space] ⇌ 2 Chloride [cytosol] + H+ [extracellular space]. Chloride transport via proton antiport (2:1) (periplasm), no gene assigned.
- ATP [cytosol] + H2O [cytosol] + Co2+ [extracellular space] → ADP [cytosol] + Co2+ [cytosol] + H+ [cytosol] + Phosphate [cytosol]. Cobalt transport via ABC system, encoded by WP_011197158.1 and WP_011197159.1 and WP_011197160.1.
- CoA [extracellular space] ⇌ CoA [cytosol]. COAt, no gene assigned.
- Cytosine [extracellular space] + H+ [extracellular space] → Cytosine [cytosol] + H+ [cytosol]. Cytosine transport in via proton symport, no gene assigned.
- ATP [cytosol] + Cu2+ [cytosol] + H2O [cytosol] → ADP [cytosol] + H+ [cytosol] + Phosphate [cytosol] + Cu2+ [extracellular space]. Copper export via ATPase (EC 3.6.3.4), encoded by WP_011196738.1.
- ATP [cytosol] + H2O [cytosol] + Cys-Gly [extracellular space] → ADP [cytosol] + Cys-Gly [cytosol] + H+ [cytosol] + Phosphate [cytosol]. Dipeptide transport via ABC system  cgly, encoded by WP_011194147.1 and WP_011194265.1 and WP_011195169.1 and WP_011195242.1.
- ATP [cytosol] + H2O [cytosol] + Fe2+ [extracellular space] → ADP [cytosol] + Fe2+ [cytosol] + H+ [cytosol] + Phosphate [cytosol]. Iron (II) transport via ABC system, encoded by WP_011194566.1 or WP_011197064.1 or (WP_011195556.1 and WP_083766106.1).
- ATP [cytosol] + H2O [cytosol] + Fe3+ [extracellular space] → ADP [cytosol] + Fe3+ [cytosol] + H+ [cytosol] + Phosphate [cytosol]. Iron (III) transport via ABC system (EC 3.6.3.30), encoded by WP_011195556.1 and WP_083766106.1.
- Formate [extracellular space] + H+ [extracellular space] → Formate [cytosol] + H+ [cytosol]. Formate transport in via proton symport, encoded by WP_011197409.1.
- Phosphoenolpyruvate [cytosol] + D-Fructose [extracellular space] → D-Fructose 1-phosphate [cytosol] + Pyruvate [cytosol]. D-fructose transport via PEP:Pyr PTS, encoded by WP_011194928.1 or WP_050742359.1 or (WP_011194928.1 and WP_011197392.1 and WP_043716291.1).
- Fumarate [extracellular space] + H+ [extracellular space] ⇌ Fumarate [cytosol] + H+ [cytosol]. Fumarate reversible transport via symport, encoded by WP_011196758.1.
- 2 Phosphate [cytosol] + D-Glucose 1-phosphate [extracellular space] → D-Glucose 1-phosphate [cytosol] + 2 Phosphate [extracellular space]. Glucose 1 phosphate transport via phosphate antiport, no gene assigned.
- Phosphoenolpyruvate [cytosol] + Galactitol [extracellular space] → Galactitol 1-phosphate [cytosol] + Pyruvate [cytosol]. Galactitol transport via PEP:Pyr PTS, no gene assigned.
- Phosphoenolpyruvate [cytosol] + D-Glucosamine [extracellular space] → D-Glucosamine 6-phosphate [cytosol] + Pyruvate [cytosol]. D-glucosamine transport via PEP:Pyr PTS, encoded by WP_011196571.1 and WP_011197392.1 and WP_043716291.1.
- H+ [extracellular space] + D Gluconate [extracellular space] → H+ [cytosol] + D Gluconate [cytosol]. D gluconate transport via proton symport, encoded by WP_011196424.1.
- D-Gluconate [extracellular space] + H+ [extracellular space] ⇌ D-Gluconate [cytosol] + H+ [cytosol]. D-gluconate transport via proton symport, reversible, encoded by WP_011196424.1.
- Phosphoenolpyruvate [cytosol] + D-Glucose [extracellular space] → D-Glucose 6-phosphate [cytosol] + Pyruvate [cytosol]. D-glucose transport via PEP:Pyr PTS, encoded by (WP_011196095.1 and WP_011196571.1 and WP_043713045.1) or (WP_011196095.1 and WP_011197392.1 and WP_043716291.1).
- D-Glucuronate [extracellular space] + H+ [extracellular space] ⇌ D-Glucuronate [cytosol] + H+ [cytosol]. D-glucuronate transport via proton symport, reversible, no gene assigned.
- ATP [cytosol] + H2O [cytosol] + L-Glutamine [extracellular space] → ADP [cytosol] + L-Glutamine [cytosol] + H+ [cytosol] + Phosphate [cytosol]. L-glutamine transport via ABC system (EC 3.6.3.21), encoded by WP_011194623.1 and WP_011194624.1 and WP_011194625.1 and WP_050742351.1.
- ATP [cytosol] + H2O [cytosol] + L-Glutamate [extracellular space] → ADP [cytosol] + L-Glutamate [cytosol] + H+ [cytosol] + Phosphate [cytosol]. L-glutamate transport via ABC system (EC 3.6.3.21), encoded by WP_011196743.1 and WP_043714125.1.
- Glycine betaine [extracellular space] + H+ [extracellular space] ⇌ Glycine betaine [cytosol] + H+ [cytosol]. Glycine betaine transport via proton symport, reversible, no gene assigned.
- ATP [cytosol] + H2O [cytosol] + Glycerol 3-phosphate [extracellular space] → ADP [cytosol] + Glycerol 3-phosphate [cytosol] + H+ [cytosol] + Phosphate [cytosol]. Sn-Glycerol 3-phosphate transport via ABC system (EC 3.6.3.20), encoded by WP_011196306.1 and WP_050742389.1 and WP_070105518.1.
- H+ [periplasm] + Hexadecanoate (n-C16:0) [periplasm] → H+ [cytosol] + Hexadecanoate (n-C16:0) [cytosol]. Hexadecanoate transport via proton symport, encoded by WP_011194211.1.
- H+ [extracellular space] + Hydroquinone [extracellular space] ⇌ H+ [cytosol] + Hydroquinone [cytosol]. Hydroquinone transport inout via proton symport, no gene assigned.
- Indole 3 acetaldehyde [cytosol] ⇌ Indole 3 acetaldehyde [extracellular space]. Indoleacetaldehyde transport  extracellular, no gene assigned.
- ATP [cytosol] + H2O [cytosol] + L-Isoleucine [extracellular space] → ADP [cytosol] + H+ [cytosol] + L-Isoleucine [cytosol] + Phosphate [cytosol]. L-isoleucine transport via ABC system, encoded by (WP_011194933.1 and WP_011194936.1 and WP_011194958.1 and WP_043714000.1) or (WP_011194956.1 and WP_011194957.1 and WP_011195743.1 and WP_011195744.1 and WP_043713330.1).
- ATP [cytosol] + H2O [cytosol] + Lactose [extracellular space] → ADP [cytosol] + H+ [cytosol] + Lactose [cytosol] + Phosphate [cytosol]. Lactose transport via ABC system (import), encoded by WP_011195442.1 and WP_011195443.1 and WP_043715173.1.
- ATP [cytosol] + H2O [cytosol] + L-Leucine [extracellular space] → ADP [cytosol] + H+ [cytosol] + L-Leucine [cytosol] + Phosphate [cytosol]. L-leucine transport via ABC system, encoded by (WP_011194933.1 and WP_011194936.1 and WP_011194958.1 and WP_043714000.1) or (WP_011194956.1 and WP_011194957.1 and WP_011195743.1 and WP_011195744.1 and WP_043713330.1).
- L-Lactate [cytosol] + H+ [extracellular space] → H+ [cytosol] + L-Lactate [extracellular space]. L LACt3, encoded by WP_011196139.1.
- L-Lysine [cytosol] + H+ [extracellular space] → H+ [cytosol] + L-Lysine [extracellular space]. L lysine transport out via proton antiport reversible, encoded by WP_011196857.1.
- H+ [extracellular space] + D-Malate [extracellular space] → H+ [cytosol] + D-Malate [cytosol]. D malate transport in via proton symport, no gene assigned.
- H+ [extracellular space] + L-Malate [extracellular space] ⇌ H+ [cytosol] + L-Malate [cytosol]. L malate reversible transport via proton symport, encoded by WP_011196758.1.
- H+ [extracellular space] + D-Mannose 1-phosphate [extracellular space] ⇌ H+ [cytosol] + D-Mannose 1-phosphate [cytosol]. MAN1P transport inout via proton symport, no gene assigned.
- ATP [cytosol] + H2O [cytosol] + L-Methionine [extracellular space] → ADP [cytosol] + H+ [cytosol] + L-Methionine [cytosol] + Phosphate [cytosol]. L-methionine transport via ABC system, encoded by WP_011194388.1 and WP_011194389.1 and WP_043712985.1.
- Magnesium [extracellular space] → Magnesium [cytosol]. Magnesium transport in/out via permease (no H+), encoded by WP_011194673.1.
- ATP [cytosol] + H2O [cytosol] + Mn2+ [extracellular space] → ADP [cytosol] + H+ [cytosol] + Mn2+ [cytosol] + Phosphate [cytosol]. Manganese transport via ABC system (EC 3.6.3.35), encoded by (WP_011196006.1 and WP_043715489.1) or (WP_011195636.1 and WP_011195637.1 and WP_011195639.1 and WP_050742376.1).
- ATP [cytosol] + H2O [cytosol] + Molybdate [extracellular space] → ADP [cytosol] + H+ [cytosol] + Molybdate [cytosol] + Phosphate [cytosol]. Molybdate transport via ABC system (EC 3.6.3.29), encoded by WP_011194788.1 and WP_050742088.1.
- H+ [periplasm] + Ammonium [periplasm] → H+ [cytosol] + Ammonium [cytosol]. Ammonia ireversible transport (periplasm), encoded by WP_011194364.1.
- Nitrite [cytosol] + Nitrate [extracellular space] → Nitrate [cytosol] + Nitrite [extracellular space]. Nitrate transport in via nitrite antiport, no gene assigned.
- H+ [periplasm] + Octadecenoate (n-C18:1) [periplasm] → H+ [cytosol] + Octadecenoate (n-C18:1) [cytosol]. Octadecenoate transport via proton symport, no gene assigned.
- H+ [extracellular space] + Oxalate [extracellular space] → H+ [cytosol] + Oxalate [cytosol]. Oxalate transport in via proton symport, no gene assigned.
- ATP [cytosol] + H2O [cytosol] + Phosphate [extracellular space] → ADP [cytosol] + H+ [cytosol] + 2 Phosphate [cytosol]. Phosphate transport via ABC system (EC 3.6.3.27), encoded by WP_050742348.1 or WP_083765943.1 or (WP_011194370.1 and WP_011194371.1 and WP_011194372.1 and WP_083765943.1) or (WP_011194880.1 and WP_011194881.1 and WP_011194884.1 and WP_083765943.1).
- ATP [cytosol] + H2O [cytosol] + Putrescine [extracellular space] → ADP [cytosol] + H+ [cytosol] + Phosphate [cytosol] + Putrescine [cytosol]. Putrescine transport via ABC system (EC 3.6.3.31), encoded by WP_011194603.1 and WP_011194605.1 and WP_043713105.1 and WP_043713108.1.
- H+ [extracellular space] + Raffinose [extracellular space] → H+ [cytosol] + Raffinose [cytosol]. Raffinose transport in via proton symport, no gene assigned.
- ATP [cytosol] + H2O [cytosol] + D-Ribose [extracellular space] → ADP [cytosol] + H+ [cytosol] + Phosphate [cytosol] + D-Ribose [cytosol]. D-ribose transport via ABC system (EC 3.6.3.17), encoded by WP_011194905.1 and WP_011195366.1 and WP_011197137.1 and WP_083765945.1.
- H+ [extracellular space] + Riboflavin [extracellular space] → H+ [cytosol] + Riboflavin [cytosol]. Riboflavin transport in via proton symport, encoded by WP_083766123.1.
- 3 H+ [cytosol] + NAD+ [cytosol] + Ferredoxin (reduced form 4:2) [cytosol] → NADH [cytosol] + 2 H+ [extracellular space] + Ferredoxin (oxidized form 4:2) [cytosol]. Ferredoxin:NAD oxidoreductase ( 2 protons traslocation), encoded by WP_011195028.1 and WP_011195030.1 and WP_011195031.1 and WP_011195032.1 and WP_011195033.1 and WP_043713404.1.
- H+ [extracellular space] + Sulfate [extracellular space] → H+ [cytosol] + Sulfate [cytosol]. Sulfate transport in via proton symport, encoded by WP_011194156.1 or WP_011195738.1.
- ATP [cytosol] + H2O [cytosol] + Spermidine [extracellular space] → ADP [cytosol] + H+ [cytosol] + Phosphate [cytosol] + Spermidine [cytosol]. Spermidine transport via ABC system (EC 3.6.3.31), encoded by WP_011194603.1 and WP_011194605.1 and WP_043713105.1 and WP_043713108.1.
- Sulfur [extracellular space] ⇌ Sulfur [cytosol]. Sulfur diffusion, spontaneous (no gene).
- H+ [cytosol] + Succinate [cytosol] → H+ [extracellular space] + Succinate [extracellular space]. Succinate efflux via proton symport, encoded by WP_011195816.1.
- H+ [extracellular space] + L-Threonine [extracellular space] ⇌ H+ [cytosol] + L-Threonine [cytosol]. L threonine reversible transport via proton symport, encoded by WP_011194758.1.
- ATP [cytosol] + H2O [cytosol] + L-Valine [extracellular space] → ADP [cytosol] + H+ [cytosol] + Phosphate [cytosol] + L-Valine [cytosol]. L-valine transport via ABC system, encoded by (WP_011194933.1 and WP_011194936.1 and WP_011194958.1 and WP_043714000.1) or (WP_011194956.1 and WP_011194957.1 and WP_011195743.1 and WP_011195744.1 and WP_043713330.1).
- ATP [cytosol] + H2O [cytosol] + Zinc [extracellular space] → ADP [cytosol] + H+ [cytosol] + Phosphate [cytosol] + Zinc [cytosol]. Zinc transport via ABC system (EC 3.6.3.5), encoded by WP_011196006.1 and WP_043715489.1.

Subsystem: Transport